Organism: Oryza sativa japonica Nipponbare
Source: RiceCyc 3.0 (computationally predicted pathway/genome database)

Steps:
1. ATP + L-methionine + H2O => phosphate + diphosphate + S-adenosyl-L-methionine (EC 2.5.1.6)
   enzyme: methionine adenosyltransferase, encoded by LOC_Os07g29440.1 (LOC_OS07G29440.1), LOC_Os05g04510.1 (LOC_OS05G04510.1), LOC_Os01g10940.1 (LOC_OS01G10940.1), LOC_Os01g18860.1 (LOC_OS01G18860.1), LOC_Os01g22010.1 (LOC_OS01G22010.1)
   enzyme: acyl-peptide hydrolase-like, putative, expressed, encoded by LOC_Os06g11180.1 (LOC_OS06G11180.1)
   follows step 4
2. S-adenosyl-L-methionine + a methyl acceptor => S-adenosyl-L-homocysteine + a methylated methyl acceptor (EC 2.1.1.-)
   no enzyme is linked to this step in the database
3. S-adenosyl-L-homocysteine + H2O => L-homocysteine + adenosine (EC 3.3.1.1)
   enzyme: zinc finger, C3HC4 type family protein, expressed, encoded by LOC_Os04g46450.1 (LOC_OS04G46450.1)
   enzyme: oxidoreductase, acting on the CH-OH group of donors, NAD or NADP as acceptor, encoded by LOC_Os11g26850.1 (LOC_OS11G26850.1)
4. 5-methyltetrahydropteroyltri-L-glutamate + L-homocysteine => tetrahydropteroyltri-L-glutamate + L-methionine (EC 2.1.1.14)
   enzyme: 5-methyltetrahydropteroyltriglutamate-homocysteine S-methyltransferase, encoded by LOC_Os12g42876.1 (LOC_OS12G42876.1), LOC_Os12g42884.1 (LOC_OS12G42884.1)

Genes (10): LOC_Os07g29440.1, LOC_Os06g11180.1, LOC_Os05g04510.1, LOC_Os01g10940.1, LOC_Os01g18860.1, LOC_Os01g22010.1, LOC_Os04g46450.1, LOC_Os11g26850.1, LOC_Os12g42876.1, LOC_Os12g42884.1

The pathway described above is: S-adenosyl-L-methionine cycle

Identifier: PWY-5041
Synonyms: activated methyl cycle; SAM cycle
Pathway class: Methionine Biosynthesis
Expected taxonomic range: Eukaryota; Bacteria; Archaea
Evidence: computational
